# Carotenoid biosynthesis - Halostagnicola larsenii
KEGG pathway hlr00906
Organism: Halostagnicola larsenii (Prokaryotes > Archaea > Methanobacteriota > Halostagnicola)
Genes are placed on KEGG's reference pathway by orthology. The organism may not use every step.
Class: Metabolism > Metabolism of terpenoids and polyketides

Bacterioruberin biosynthesis, archaea, lycopene => bacterioruberin (module M01041, complete in this genome)
Step 1: Lycopene => Dihydroisopentenyldehydrorhodopin. Dimethylallyl diphosphate + Lycopene + H2O <=> Dihydroisopentenyldehydrorhodopin + Diphosphate (R12285, EC 2.5.1.150). Catalysed by lycopene elongase/hydratase (dihydrobisanhydrobacterioruberin-forming): ubiA (HALLA_16020).
Step 2: Dihydroisopentenyldehydrorhodopin => Isopentenyldehydrorhodopin. Dihydroisopentenyldehydrorhodopin + Acceptor <=> Isopentenyldehydrorhodopin + Reduced acceptor (R12708, EC 1.3.99.37). Catalysed by 1-hydroxy-2-isopentenylcarotenoid 3,4-desaturase: HALLA_16025.
Step 3: Isopentenyldehydrorhodopin => Dihydrobisanhydrobacterioruberin. Dimethylallyl diphosphate + Isopentenyldehydrorhodopin + H2O <=> Dihydrobisanhydrobacterioruberin + Diphosphate (R12286, EC 2.5.1.150). Catalysed by lycopene elongase/hydratase (dihydrobisanhydrobacterioruberin-forming): ubiA.
Step 4: Dihydrobisanhydrobacterioruberin => Bisanhydrobacterioruberin. Dihydrobisanhydrobacterioruberin + Acceptor <=> Bisanhydrobacterioruberin + Reduced acceptor (R12709, EC 1.3.99.37). Catalysed by 1-hydroxy-2-isopentenylcarotenoid 3,4-desaturase: HALLA_16025.
Step 5: Bisanhydrobacterioruberin => Monoanhydrobacterioruberin. Monoanhydrobacterioruberin <=> Bisanhydrobacterioruberin + H2O (R12712, EC 4.2.1.161). Catalysed by bisanhydrobacterioruberin hydratase: HALLA_16015.
Step 6: Monoanhydrobacterioruberin => Bacterioruberin. Bacterioruberin <=> Monoanhydrobacterioruberin + H2O (R12711, EC 4.2.1.161). Catalysed by bisanhydrobacterioruberin hydratase: HALLA_16015.

Further reactions
Geranylgeranyl diphosphate => Prephytoene diphosphate. 2 Geranylgeranyl diphosphate <=> Diphosphate + Prephytoene diphosphate (R02065, EC 2.5.1.32). Catalysed by 15-cis-phytoene synthase: HALLA_15990.
Prephytoene diphosphate => 15-cis-Phytoene. Prephytoene diphosphate <=> Diphosphate + 15-cis-Phytoene (R04218, EC 2.5.1.32). Catalysed by 15-cis-phytoene synthase: HALLA_15990.
Prephytoene diphosphate => 15-cis-Phytoene. Prephytoene diphosphate <=> all-trans-Phytoene + Diphosphate (R07270, EC 2.5.1.32). Catalysed by 15-cis-phytoene synthase: HALLA_15990.

Compounds on the reference map, across all species
Geranylgeranyl diphosphate; trans,trans-Farnesyl diphosphate; beta-Carotene; Prephytoene diphosphate; Presqualene diphosphate; all-trans-Phytoene; all-trans-Phytofluene; 15-cis-Phytoene; all-trans-zeta-Carotene; all-trans-Neurosporene; Lycopene; alpha-Carotene; beta-Zeacarotene; gamma-Carotene; Abscisate; Zeaxanthin; Antheraxanthin; Astaxanthin; Canthaxanthin; Capsanthin; Capsorubin; delta-Carotene; Zeinoxanthin; beta-Cryptoxanthin; Echinenone; Lutein; Neoxanthin; Neurosporaxanthin; Torulene; Violaxanthin; Strigol; Phaseic acid; 9'-cis-Neoxanthin; 9-cis-Violaxanthin; Xanthoxin; Xanthoxic acid; Abscisic aldehyde; Abscisic alcohol; 8'-Hydroxyabscisate; 9,9'-dicis-zeta-Carotene; 7,9,7',9'-tetracis-Lycopene; 1'-Hydroxy-gamma-carotene; 1'-Hydroxytorulene; 1'-Hydroxy-gamma-carotene glucoside; 1'-Hydroxy-gamma-carotene glucoside ester; 3,4-Dehydrolycopene; 3,4-Dehydrorhodopin; Anhydrorhodovibrin; Rhodovibrin; Hydroxyspirilloxanthin; Spirilloxanthin; 2-Ketospirilloxanthin; 2,2'-Diketospirilloxanthin; 3,4-Dihydroanhydrorhodovibrin; 3',4'-Dihydrorhodovibrin; 3,4,3',4'-Tetrahydrospirilloxanthin; Chloroxanthin; 3,4-Dihydrospheroidene; Demethylspheroidene; Spheroidene; Hydroxyspheroidene; Spheroidenone; Hydroxyspheroidenone; Chlorobactene; Hydroxychlorobactene; Hydroxychlorobactene glucoside; Hydroxychlorobactene glucoside ester; (2'S)-Deoxymyxol 2'-(2,4-di-O-methyl-alpha-L-fucoside); (3R,2'S)-Myxol 2'-(2,4-di-O-methyl-alpha-L-fucoside); (2'S)-Deoxymyxol 2'-alpha-L-fucoside; (3R,2'S)-Myxol 2'-alpha-L-fucoside; (3S,2'S)-4-Ketomyxol 2'-alpha-L-fucoside; Isorenieratene; 3'-Hydroxyechinenone; 3-Hydroxyechinenone; Phoenicoxanthin; Adonixanthin; Zeaxanthin diglucoside; Abscisic acid glucose ester; Dihydrophaseic acid; alpha-Cryptoxanthin; Thermocryptoxanthin; Thermozeaxanthin; Thermobiszeaxanthin; 4,4'-Diapophytoene; 4,4'-Diaponeurosporene; 4,4'-Diaponeurosporenic acid; Glucosyl-4,4'-diaponeurosporenoate; Staphyloxanthin; Rhodopinal; Rhodopinal glucoside; (2S,2'S)-Oscillol; (2S,2'S)-Oscillol 2,2'-di(alpha-L-fucoside); epsilon-Carotene; R.g.-Keto I; R.g.-Keto III; Thiothece-474; Okenone; Caloxanthin; Nostoxanthin; 7,8-Dihydro-beta-carotene; beta-Isorenieratene; Astaxanthin diester; Strigolactone ABC-rings; 5-Deoxystrigol; 7,9,9'-tricis-Neurosporene; 9,15,9'-tricis-zeta-Carotene; 15,9'-dicis-Phytofluene; 1-Hydroxy-1,2-dihydrolycopene; 4,4'-Diapolycopene; 4,4'-Diapolycopenedial; 4,4'-Diaponeurosporen-4-al; 4'-Apo-beta,psi-caroten-4'-al; 9-cis-beta-Carotene; 9-cis-10'-Apo-beta-carotenal; Carlactone; 4,4'-Diapolycopene-4,4'-dioate; Dihydroisopentenyldehydrorhodopin; Isopentenyldehydrorhodopin; Dihydrobisanhydrobacterioruberin; 1'-Hydroxy-1',2'-dihydro-beta,psi-caroten-4'-one; Bisanhydrobacterioruberin; Monoanhydrobacterioruberin; Bacterioruberin; Sorgomol; (11R)-Carlactonoic acid; (11R)-Methyl carlactonoate; (11R)-Hydroxymethyl carlactonoate

Modules complete in this genome
Bacterioruberin biosynthesis, archaea, lycopene => bacterioruberin (M01041)

Related pathways
Terpenoid backbone biosynthesis
